Wybutosine-tRNA(Phe) biosynthesis in Calonectris borealis

Class: tRNA modification. Proteins placed by automatic annotation (unreviewed entries).

Member: tRNA(Phe) 7-[(3-amino-3-carboxypropyl)-4-demethylwyosine(37)-N(4)]-methyltransferase (EC 2.1.1.282). Genes: Tyw3 (CALBOR_R13920, A0A7L3XEF3)
  4-demethyl-7-[(3S)-3-amino-3-carboxypropyl]wyosine(37) in tRNA(Phe) + S-adenosyl-L-methionine = 7-[(3S)-3-amino-3-carboxypropyl]wyosine(37) in tRNA(Phe) + S-adenosyl-L-homocysteine + H(+) [RHEA:36635]
